Protein lipoylation via endogenous pathway in Prodigiosinella confusarubida

Class: Protein modification. Proteins placed by automatic annotation (unreviewed entries).

Sub-pathway: protein N(6)-(lipoyl)lysine from octanoyl-[acyl-carrier-protein]
Step 1 of 2: lipoyl(octanoyl) transferase (EC 2.3.1.181). Genes: lipB (Ser39006_018400, A0A2I5TQT3)
  octanoyl-[ACP] + L-lysyl-[protein] = N(6)-octanoyl-L-lysyl-[protein] + holo-[ACP] + H(+) [RHEA:17665]
Step 2 of 2: lipoyl synthase (EC 2.8.1.8). Genes: lipA (Ser39006_018405, A0A2I5TAM0)
  [[Fe-S] cluster scaffold protein carrying a second [4Fe-4S](2+) cluster] + N(6)-octanoyl-L-lysyl-[protein] + 2 oxidized [2Fe-2S]-[ferredoxin] + 2 S-adenosyl-L-methionine + 4 H(+) = [[Fe-S] cluster scaffold protein] + N(6)-[(R)-dihydrolipoyl]-L-lysyl-[protein] + 4 Fe(3+) + 2 hydrogen sulfide + 2 5'-deoxyadenosine + 2 L-methionine + 2 reduced [2Fe-2S]-[ferredoxin] [RHEA:16585]
